# Arginine biosynthesis - Pseudorhodoplanes sinuspersici
KEGG pathway psin00220
Organism: Pseudorhodoplanes sinuspersici (Prokaryotes > Bacteria > Alphaproteobacteria > Pseudorhodoplanes)
Projected from a reference pathway through KEGG orthologs, so not all of it need apply to this organism.
Class: Metabolism > Amino acid metabolism

## Ornithine biosynthesis, glutamate => ornithine (module M00028, complete in this genome)
1. L-Glutamate => N-Acetyl-L-glutamate. Acetyl-CoA + L-Glutamate <=> CoA + N-Acetyl-L-glutamate (R00259, EC 2.3.1.1). Catalysed by glutamate N-acetyltransferase / amino-acid N-acetyltransferase: CAK95_10440.
2. N-Acetyl-L-glutamate => N-Acetyl-L-glutamate 5-phosphate. ATP + N-Acetyl-L-glutamate <=> ADP + N-Acetyl-L-glutamate 5-phosphate (R02649, EC 2.7.2.8). Catalysed by acetylglutamate kinase: CAK95_12155.
3. N-Acetyl-L-glutamate 5-phosphate => N-Acetyl-L-glutamate 5-semialdehyde. N-Acetyl-L-glutamate 5-semialdehyde + Orthophosphate + NADP+ <=> N-Acetyl-L-glutamate 5-phosphate + NADPH + H+ (R03443, EC 1.2.1.38). Catalysed by N-acetyl-gamma-glutamyl-phosphate reductase: CAK95_24790.
4. N-Acetyl-L-glutamate 5-semialdehyde => N-Acetylornithine. N-Acetylornithine + 2-Oxoglutarate <=> N-Acetyl-L-glutamate 5-semialdehyde + L-Glutamate (R02283, EC 2.6.1.11). Catalysed by acetylornithine/N-succinyldiaminopimelate aminotransferase: CAK95_05840.
5. N-Acetylornithine => L-Ornithine. N-Acetylornithine + H2O <=> Acetate + L-Ornithine (R00669, EC 3.5.1.16). Catalysed by acetylornithine deacetylase: CAK95_16845. Alternatively: N-Acetylornithine + L-Glutamate <=> L-Ornithine + N-Acetyl-L-glutamate (R02282, EC 2.3.1.35). Catalysed by glutamate N-acetyltransferase / amino-acid N-acetyltransferase: CAK95_10440.

## Ornithine-ammonia cycle (module M00978, complete in this genome)
1. Ammonia => L-Glutamine. ATP + L-Glutamate + Ammonia <=> ADP + Orthophosphate + L-Glutamine (R00253, EC 6.3.1.2). Catalysed by glutamine synthetase: CAK95_00935, CAK95_09275, CAK95_12525, CAK95_22640, CAK95_26365.
2. L-Glutamine => Carbamoyl phosphate. 2 ATP + L-Glutamine + HCO3- + H2O <=> 2 ADP + Orthophosphate + L-Glutamate + Carbamoyl phosphate (R00575, EC 6.3.5.5). Catalysed by carbamoyl-phosphate synthase large subunit: CAK95_13780; carbamoyl-phosphate synthase small subunit: CAK95_13820.
3. Carbamoyl phosphate => L-Citrulline. Carbamoyl phosphate + L-Ornithine <=> Orthophosphate + L-Citrulline (R01398, EC 2.1.3.3). Catalysed by ornithine carbamoyltransferase: CAK95_05835.
4. L-Citrulline => N-(L-Arginino)succinate. ATP + L-Citrulline + L-Aspartate <=> AMP + Diphosphate + N-(L-Arginino)succinate (R01954, EC 6.3.4.5). Catalysed by argininosuccinate synthase: CAK95_07950.
5. N-(L-Arginino)succinate => L-Arginine. N-(L-Arginino)succinate <=> Fumarate + L-Arginine (R01086, EC 4.3.2.1). Catalysed by argininosuccinate lyase: CAK95_12050.
6. L-Arginine => CO2 + Ammonia. L-Arginine + 2 H2O <=> L-Ornithine + CO2 + 2 Ammonia (R13308, EC 3.5.3.27). Catalysed by arginine dihydrolase: CAK95_21460.

## Further reactions
- N-Acetyl-L-citrulline => L-Citrulline. N-Acetyl-L-citrulline + H2O <=> Acetate + L-Citrulline (R09107, EC 3.5.1.16). Catalysed by acetylornithine deacetylase: CAK95_16845.
- L-Glutamate <=> Ammonia. L-Glutamate + NAD+ + H2O <=> 2-Oxoglutarate + Ammonia + NADH + H+ (R00243, EC 1.4.1.2). Catalysed by glutamate dehydrogenase: CAK95_08475.
- L-Glutamine => Ammonia. L-Glutamine + H2O <=> L-Glutamate + Ammonia (R00256, EC 3.5.1.2, 6.3.5.5). Catalysed by glutaminase: CAK95_21875, CAK95_26340; carbamoyl-phosphate synthase large subunit: CAK95_13780; carbamoyl-phosphate synthase small subunit: CAK95_13820; phosphoribosylformylglycinamidine synthase subunit PurQ / glutaminase: CAK95_26475.
- Urea-1-carboxylate => CO2. Urea-1-carboxylate + H2O <=> 2 CO2 + 2 Ammonia (R00005, EC 3.5.1.54). Catalysed by allophanate hydrolase: CAK95_16970.
- Urea => Ammonia + HCO3-. Urea + 2 H2O <=> HCO3- + 2 Ammonia (R13420, EC 3.5.1.5). Catalysed by urease subunit alpha: CAK95_17320; urease subunit beta: CAK95_17315; urease subunit gamma: CAK95_17305.
- 2-Oxoglutarate => L-Glutamate. L-Aspartate + 2-Oxoglutarate <=> Oxaloacetate + L-Glutamate (R00355, EC 2.6.1.1). Catalysed by aspartate aminotransferase: CAK95_16380.

## Compounds on the reference map, across all species
CO2; Ammonia; L-Glutamate; 2-Oxoglutarate; L-Aspartate; L-Arginine; L-Glutamine; L-Ornithine; Urea; Fumarate; Carbamoyl phosphate; L-Citrulline; N-Acetylornithine; N-Acetyl-L-glutamate; Urea-1-carboxylate; N-Acetyl-L-glutamate 5-semialdehyde; N-(L-Arginino)succinate; N-Acetyl-L-glutamate 5-phosphate; N-Acetyl-L-citrulline; LysW-L-glutamate; LysW-L-glutamyl 5-phosphate; LysW-L-glutamate 5-semialdehyde; LysW-L-ornithine

## Modules complete in this genome
- Ornithine biosynthesis, glutamate => ornithine (M00028)
- Arginine biosynthesis, ornithine => arginine (M00844)
- Ornithine-ammonia cycle (M00978)

## Related pathways
- Citrate cycle (TCA cycle); Pyrimidine metabolism; Alanine, aspartate and glutamate metabolism; Arginine and proline metabolism; D-Amino acid metabolism; Nitrogen metabolism
